Glycerol fermentation in Aulographum hederae CBS 113979

Class: Polyol metabolism. Proteins placed by automatic annotation (unreviewed entries).

Sub-pathway: glycerone phosphate from glycerol (oxidative route)
Step 2 of 2: glycerone kinase (EC 2.7.1.29); triokinase (EC 2.7.1.28). Genes: K402DRAFT_420912 (A0A6G1H1C5), K402DRAFT_243301 (A0A6G1H9L3)
  dihydroxyacetone + ATP = dihydroxyacetone phosphate + ADP + H(+) [RHEA:15773]
  D-glyceraldehyde + ATP = D-glyceraldehyde 3-phosphate + ADP + H(+) [RHEA:13941]
